Organism: Fragaria vesca
Source: MapMan bin assignment (PLAZA 5.0)

Pyridoxal kinase (1):
FvH4_1g24900

MapMan bin: Coenzyme metabolism > pyridoxalphosphate biosynthesis > salvage biosynthetic pathway
Identifier: 7.7.2
Parent bin: Coenzyme metabolism > pyridoxalphosphate biosynthesis
Child terms with annotated genes: Coenzyme metabolism > pyridoxalphosphate biosynthesis > salvage biosynthetic pathway > pyridoxal kinase (SNO1/SOS4) (1)
